One subsystem of EMBL GEMs Thauera humireducens SgZ 1, a genome-scale metabolic model of Thauera humireducens SgZ 1: 24 reactions and 2 genes.
The model file names no subsystems; reactions are grouped by the subsystem or pathway that their identifiers have in BiGG, VMH, KEGG or MetaCyc, so a group may be only a fragment of its pathway.

- (R)-3-Hydroxydecanoyl-[acyl-carrier protein] + Coenzyme A <=> Acyl carrier protein + (R)-Hydroxydecanoyl-CoA in the cytosol. 3 Hydroxyacyl ACPCoA Transacylase, no gene assigned.
- (R)-3-Hydroxydodecanoyl-[acyl-carrier protein] + Coenzyme A <=> Acyl carrier protein + (R)-3-Hydroxydodecanoyl-CoA in the cytosol. 3 Hydroxyacyl ACPCoA Transacylase, no gene assigned.
- (R)-3-Hydroxytetradecanoyl-[acyl-carrier protein] + Coenzyme A <=> Acyl carrier protein + (R)-3-hydroxytetradecanoyl-coa in the cytosol. 3 Hydroxyacyl ACPCoA Transacylase, no gene assigned.
- (R)-3-Hydroxyhexanoyl-[acyl-carrier protein] + Coenzyme A <=> Acyl carrier protein + (R)-Hydroxyhexanoyl-CoA in the cytosol. 3 Hydroxyacyl ACPCoA Transacylase, no gene assigned.
- (R)-3-Hydroxyoctanoyl-[acyl-carrier protein] + Coenzyme A <=> Acyl carrier protein + (R)-Hydroxyoctanoyl-CoA in the cytosol. 3 Hydroxyacyl ACPCoA Transacylase, no gene assigned.
- (R)-Hydroxyoctanoyl-CoA + Medium-chain length Polyhydroxyalkanoate growing. => Coenzyme A + C8:0-Medium-chain length Polyhydroxyalkanoate. in the cytosol. PHAPC80, encoded by WP_048708653.1.
- Coenzyme A + C8:0-Medium-chain length Polyhydroxyalkanoate. => (R)-Hydroxyoctanoyl-CoA + Medium-chain length Polyhydroxyalkanoate growing. in the cytosol. DPHAPC80, no gene assigned.
- 3-Oxooctanoyl-CoA + H+ + Nicotinamide adenine dinucleotide phosphate - reduced <=> Nicotinamide adenine dinucleotide phosphate + (R)-Hydroxyoctanoyl-CoA in the cytosol. 3R  3 Hydroxyacyl CoANADP oxidoreductase (EC 1.1.1.36), encoded by WP_048703024.1.
- (R)-Hydroxydecanoyl-CoA + Medium-chain length Polyhydroxyalkanoate growing. => Coenzyme A + C10:0-Medium-chain length Polyhydroxyalkanoate. in the cytosol. PHAPC100, encoded by WP_048708653.1.
- Coenzyme A + C10:0-Medium-chain length Polyhydroxyalkanoate. => (R)-Hydroxydecanoyl-CoA + Medium-chain length Polyhydroxyalkanoate growing. in the cytosol. DPHAPC100, no gene assigned.
- 3-Oxodecanoyl-CoA + H+ + Nicotinamide adenine dinucleotide phosphate - reduced <=> Nicotinamide adenine dinucleotide phosphate + (R)-Hydroxydecanoyl-CoA in the cytosol. 3R  3 Hydroxyacyl CoANADP oxidoreductase (EC 1.1.1.36), encoded by WP_048703024.1.
- (R)-3-Hydroxydodecanoyl-CoA + Medium-chain length Polyhydroxyalkanoate growing. => Coenzyme A + C12:0-Medium-chain length Polyhydroxyalkanoate. in the cytosol. PHAPC120, encoded by WP_048708653.1.
- Coenzyme A + C12:0-Medium-chain length Polyhydroxyalkanoate. => (R)-3-Hydroxydodecanoyl-CoA + Medium-chain length Polyhydroxyalkanoate growing. in the cytosol. DPHAPC120, no gene assigned.
- 3-Oxododecanoyl-CoA + H+ + Nicotinamide adenine dinucleotide phosphate - reduced <=> Nicotinamide adenine dinucleotide phosphate + (R)-3-Hydroxydodecanoyl-CoA in the cytosol. R  Hydroxyacyl CoANADP oxidoreductase, encoded by WP_048703024.1.
- (R)-Hydroxydodecanoyl-5-en-CoA + Medium-chain length Polyhydroxyalkanoate growing. => Coenzyme A + C12:1-Medium-chain length Polyhydroxyalkanoate. in the cytosol. PHAPC121, encoded by WP_048708653.1.
- Coenzyme A + C12:1-Medium-chain length Polyhydroxyalkanoate. => (R)-Hydroxydodecanoyl-5-en-CoA + Medium-chain length Polyhydroxyalkanoate growing. in the cytosol. DPHAPC121, no gene assigned.
- (R)-3-hydroxytetradecanoyl-coa + Medium-chain length Polyhydroxyalkanoate growing. => Coenzyme A + C14:0-Medium-chain length Polyhydroxyalkanoate. in the cytosol. PHAPC140, encoded by WP_048708653.1.
- Coenzyme A + C14:0-Medium-chain length Polyhydroxyalkanoate. => (R)-3-hydroxytetradecanoyl-coa + Medium-chain length Polyhydroxyalkanoate growing. in the cytosol. DPHAPC140, no gene assigned.
- 3-Oxotetradecanoyl-CoA + H+ + Nicotinamide adenine dinucleotide phosphate - reduced <=> Nicotinamide adenine dinucleotide phosphate + (R)-3-hydroxytetradecanoyl-coa in the cytosol. 3R  3 Hydroxyacyl CoANADP oxidoreductase (EC 1.1.1.36), encoded by WP_048703024.1.
- (R)-3-hydroxy-cis-myristol-7-eoyl-CoA + Medium-chain length Polyhydroxyalkanoate growing. => Coenzyme A + C14:1-Medium-chain length Polyhydroxyalkanoate. in the cytosol. PHAPC141, encoded by WP_048708653.1.
- Coenzyme A + C14:1-Medium-chain length Polyhydroxyalkanoate. => (R)-3-hydroxy-cis-myristol-7-eoyl-CoA + Medium-chain length Polyhydroxyalkanoate growing. in the cytosol. DPHAPC141, no gene assigned.
- (R)-Hydroxyhexanoyl-CoA + Medium-chain length Polyhydroxyalkanoate growing. => Coenzyme A + C6:0-Medium-chain length Polyhydroxyalkanoate in the cytosol. PHAPC60, encoded by WP_048708653.1.
- Coenzyme A + C6:0-Medium-chain length Polyhydroxyalkanoate => (R)-Hydroxyhexanoyl-CoA + Medium-chain length Polyhydroxyalkanoate growing. in the cytosol. DPHAPC60, no gene assigned.
- 3-Oxohexanoyl-CoA + H+ + Nicotinamide adenine dinucleotide phosphate - reduced <=> Nicotinamide adenine dinucleotide phosphate + (R)-Hydroxyhexanoyl-CoA in the cytosol. 3R  3 Hydroxyacyl CoANADP oxidoreductase (EC 1.1.1.36), encoded by WP_048703024.1.

Genes: WP_048708653.1, WP_048703024.1

Subsystem: PHAs Metabolism